NAD salvage pathway I (PNC VI cycle) in Candidatus Heritagella intestinalis
Subsystem of SRR22360834_bin.10 (ParkinsonLab/Chicken_microbiome), a genome-scale metabolic model of Candidatus Heritagella intestinalis. It holds 4 reactions and 2 genes.

1. NAD+ phosphohydrolase, EC 3.6.1.23, 3.6.1.9, 3.6.1.19
   H2O + NAD → 2 H+ + AMP + Nicotinamide ribonucleotide  (cytosol)
   Genes: k141_63252_1862_2617

2. Nicotinate D-ribonucleotide:diphosphate phosphoribosyltransferase, EC 6.3.4.21, 2.4.2.11
   PRPP + Niacin → PPi + Nicotinate ribonucleotide  (cytosol)
   Genes: k141_61542_3545_4963

3. Deamino-NAD+ nucleotidohydrolase, EC 3.6.1.23, 3.6.1.9, 3.6.1.19
   H2O + Deamido-NAD → 2 H+ + AMP + Nicotinate ribonucleotide  (cytosol)
   Genes: k141_63252_1862_2617

4. nicotinic acid mononucleotide pyrophosphorylase, EC 6.3.4.21, 2.4.2.11
   H2O + ATP + PRPP + Niacin → PPi + Phosphate + H+ + ADP + Nicotinate ribonucleotide  (cytosol)
   Genes: k141_61542_3545_4963